Glycolate biosynthesis in Burkholderia mayonis

Class: Organic acid metabolism. Proteins placed by automatic annotation (unreviewed entries).

Sub-pathway: glycolate from 2-phosphoglycolate
Step 1 of 1: phosphoglycolate phosphatase (EC 3.1.3.18). Genes: WS70_02455 (A0A1B4FIA3)
  2-phosphoglycolate + H2O = glycolate + phosphate [RHEA:14369]
